Vesicle trafficking > post-Golgi trafficking > clathrin coated vesicle (CCV) machinery > AP-5 cargo adaptor complex
Zostera marina, MapMan bin assignment (PLAZA 5.0)

Identifier: 22.3.1.6
Parent bin: Vesicle trafficking > post-Golgi trafficking > clathrin coated vesicle (CCV) machinery
Child terms with annotated genes: Vesicle trafficking > post-Golgi trafficking > clathrin coated vesicle (CCV) machinery > AP-5 cargo adaptor complex > large subunit zeta (AP5Z) (1); Vesicle trafficking > post-Golgi trafficking > clathrin coated vesicle (CCV) machinery > AP-5 cargo adaptor complex > large subunit beta (AP5B) (1); Vesicle trafficking > post-Golgi trafficking > clathrin coated vesicle (CCV) machinery > AP-5 cargo adaptor complex > medium subunit mu (AP5M) (1)

Vesicle trafficking > post-Golgi trafficking > clathrin coated vesicle (CCV) machinery > AP-5 cargo adaptor complex > large subunit zeta (AP5Z) (1):
- Zosma06g18700

Vesicle trafficking > post-Golgi trafficking > clathrin coated vesicle (CCV) machinery > AP-5 cargo adaptor complex > large subunit beta (AP5B) (1):
- Zosma03g13050

Vesicle trafficking > post-Golgi trafficking > clathrin coated vesicle (CCV) machinery > AP-5 cargo adaptor complex > medium subunit mu (AP5M) (1):
Zosma02g24600
